Organism: Ulvibacterium marinum. Proteins placed by automatic annotation (unreviewed entries).

Sub-pathway: D-glyceraldehyde 3-phosphate and glycerone phosphate from D-glucose
Step 2 of 4: glucose-6-phosphate isomerase (EC 5.3.1.9). Genes: pgi (D7Z94_04400, A0A3B0CGE2)
  alpha-D-glucose 6-phosphate = beta-D-fructose 6-phosphate [RHEA:11816]
Step 3 of 4: diphosphate--fructose-6-phosphate 1-phosphotransferase (EC 2.7.1.90). Genes: D7Z94_21720 (A0A3B0C2C3)
  beta-D-fructose 6-phosphate + diphosphate = beta-D-fructose 1,6-bisphosphate + phosphate + H(+) [RHEA:13613]
Step 3 of 4: 6-phosphofructokinase (EC 2.7.1.11). Genes: pfkA (D7Z94_24365, A0A3B0BU85)
  beta-D-fructose 6-phosphate + ATP = beta-D-fructose 1,6-bisphosphate + ADP + H(+) [RHEA:16109]
Step 3 of 4: 6-phosphofructokinase (EC 2.7.1.11); diphosphate--fructose-6-phosphate 1-phosphotransferase (EC 2.7.1.90). Genes: pfkA (D7Z94_20330, A0A3B0C1L9)
  beta-D-fructose 6-phosphate + ATP = beta-D-fructose 1,6-bisphosphate + ADP + H(+) [RHEA:16109]
  beta-D-fructose 6-phosphate + diphosphate = beta-D-fructose 1,6-bisphosphate + phosphate + H(+) [RHEA:13613]
Step 4 of 4: fructose-bisphosphate aldolase (EC 4.1.2.13). Genes: D7Z94_19745 (A0A3B0C134)
  beta-D-fructose 1,6-bisphosphate = D-glyceraldehyde 3-phosphate + dihydroxyacetone phosphate [RHEA:14729]

Sub-pathway: D-glyceraldehyde 3-phosphate from glycerone phosphate
Step 1 of 1: triose-phosphate isomerase (EC 5.3.1.1). Genes: tpiA (D7Z94_16710, A0A3B0C6J2)
  D-glyceraldehyde 3-phosphate = dihydroxyacetone phosphate [RHEA:18585]

Sub-pathway: pyruvate from D-glyceraldehyde 3-phosphate
Step 2 of 5: phosphoglycerate kinase (EC 2.7.2.3). Genes: pgk (D7Z94_02810, A0A3B0CFA8)
  (2R)-3-phosphoglycerate + ATP = (2R)-3-phospho-glyceroyl phosphate + ADP [RHEA:14801]
Step 3 of 5: phosphoglycerate mutase (2,3-diphosphoglycerate-dependent) (EC 5.4.2.11); phosphoglycerate mutase (2,3-diphosphoglycerate-independent) (EC 5.4.2.12). Genes: gpmI (D7Z94_19560, A0A3B0C3Q7)
  (2R)-2-phosphoglycerate = (2R)-3-phosphoglycerate [RHEA:15901]
Step 4 of 5: phosphopyruvate hydratase (EC 4.2.1.11). Genes: eno (D7Z94_15290, A0A3B0C518)
  (2R)-2-phosphoglycerate = phosphoenolpyruvate + H2O [RHEA:10164]
Step 5 of 5: pyruvate kinase (EC 2.7.1.40). Genes: pyk (D7Z94_03885, A0A3B0CAP2)
  pyruvate + ATP = phosphoenolpyruvate + ADP + H(+) [RHEA:18157]

Not placed at a step:
Other members. Genes: D7Z94_20835 (A0A3B0C311)

Pathway: glycolysis (carbohydrate degradation) in Ulvibacterium marinum.
